A KEGG organism pathway
Organism: Pseudomonas lurida (Prokaryotes > Bacteria > other Gammaproteobacteria > Pseudomonas)
Genes are placed on KEGG's reference pathway by orthology. The organism may not use every step.

Reactions:
- Geranoyl-CoA => 3-(4-Methylpent-3-en-1-yl)pent-2-enedioyl-CoA. ATP + Geranoyl-CoA + HCO3- <=> ADP + Orthophosphate + 3-(4-Methylpent-3-en-1-yl)pent-2-enedioyl-CoA (R03494, EC 6.4.1.5). Catalysed by geranyl-CoA carboxylase alpha subunit: A7318_18710; geranyl-CoA carboxylase beta subunit: A7318_18695.
- 3-(4-Methylpent-3-en-1-yl)pent-2-enedioyl-CoA => 3-Hydroxy-3-(4-methylpent-3-en-1-yl)glutaryl-CoA. 3-Hydroxy-3-(4-methylpent-3-en-1-yl)glutaryl-CoA <=> 3-(4-Methylpent-3-en-1-yl)pent-2-enedioyl-CoA + H2O (R03493, EC 4.2.1.57). Catalysed by isohexenylglutaconyl-CoA hydratase: A7318_18705.
- 3-Hydroxy-3-(4-methylpent-3-en-1-yl)glutaryl-CoA => 7-Methyl-3-oxo-6-octenoyl-CoA. 3-Hydroxy-3-(4-methylpent-3-en-1-yl)glutaryl-CoA <=> 7-Methyl-3-oxo-6-octenoyl-CoA + Acetate (R08090, EC 4.1.3.4). Catalysed by hydroxymethylglutaryl-CoA lyase: A7318_06250, A7318_16830.
- 7-Methyl-3-oxo-6-octenoyl-CoA => 5-Methylhex-4-enoyl-CoA. 7-Methyl-3-oxo-6-octenoyl-CoA + CoA <=> 5-Methylhex-4-enoyl-CoA + Acetyl-CoA (R08091, EC 2.3.1.16). Catalysed by acetyl-CoA acyltransferase: fadA (A7318_06925), A7318_18350.
- (2E)-5-Methylhexa-2,4-dienoyl-CoA => 3-Hydroxy-5-methylhex-4-enoyl-CoA. (2E)-5-Methylhexa-2,4-dienoyl-CoA + H2O <=> 3-Hydroxy-5-methylhex-4-enoyl-CoA (R08093, EC 4.2.1.17). Catalysed by enoyl-CoA hydratase: A7318_13320; 3-hydroxyacyl-CoA dehydrogenase / enoyl-CoA hydratase / 3-hydroxybutyryl-CoA epimerase: A7318_20155; 3-hydroxyacyl-CoA dehydrogenase / enoyl-CoA hydratase / 3-hydroxybutyryl-CoA epimerase / enoyl-CoA isomerase: A7318_06920.
- 3-Hydroxy-5-methylhex-4-enoyl-CoA => 5-Methyl-3-oxo-4-hexenoyl-CoA. 3-Hydroxy-5-methylhex-4-enoyl-CoA + NAD+ <=> 5-Methyl-3-oxo-4-hexenoyl-CoA + NADH + H+ (R08094, EC 1.1.1.35). Catalysed by 3-hydroxyacyl-CoA dehydrogenase / enoyl-CoA hydratase / 3-hydroxybutyryl-CoA epimerase: A7318_20155; 3-hydroxyacyl-CoA dehydrogenase / enoyl-CoA hydratase / 3-hydroxybutyryl-CoA epimerase / enoyl-CoA isomerase: A7318_06920.
- 5-Methyl-3-oxo-4-hexenoyl-CoA => 3-Methylcrotonyl-CoA. 5-Methyl-3-oxo-4-hexenoyl-CoA + CoA <=> 3-Methylcrotonyl-CoA + Acetyl-CoA (R08095, EC 2.3.1.16). Catalysed by acetyl-CoA acyltransferase: fadA, A7318_18350.
- cis-2-Methyl-5-isopropylhexa-2,5-dienoyl-CoA => 3-Hydroxy-2,6-dimethyl-5-methylene-heptanoyl-CoA. cis-2-Methyl-5-isopropylhexa-2,5-dienoyl-CoA + H2O <=> 3-Hydroxy-2,6-dimethyl-5-methylene-heptanoyl-CoA (R06411, EC 4.2.1.17). Catalysed by enoyl-CoA hydratase: A7318_13320; 3-hydroxyacyl-CoA dehydrogenase / enoyl-CoA hydratase / 3-hydroxybutyryl-CoA epimerase: A7318_20155; 3-hydroxyacyl-CoA dehydrogenase / enoyl-CoA hydratase / 3-hydroxybutyryl-CoA epimerase / enoyl-CoA isomerase: A7318_06920.
- trans-2-Methyl-5-isopropylhexa-2,5-dienoyl-CoA => 3-Hydroxy-2,6-dimethyl-5-methylene-heptanoyl-CoA. trans-2-Methyl-5-isopropylhexa-2,5-dienoyl-CoA + H2O <=> 3-Hydroxy-2,6-dimethyl-5-methylene-heptanoyl-CoA (R06412, EC 4.2.1.17). Catalysed by enoyl-CoA hydratase: A7318_13320; 3-hydroxyacyl-CoA dehydrogenase / enoyl-CoA hydratase / 3-hydroxybutyryl-CoA epimerase: A7318_20155; 3-hydroxyacyl-CoA dehydrogenase / enoyl-CoA hydratase / 3-hydroxybutyryl-CoA epimerase / enoyl-CoA isomerase: A7318_06920.
- Links (R)-(+)-Citronellal and Citronellate. (R)-(+)-Citronellal + NAD+ + H2O <=> Citronellate + NADH + H+ (R08087, EC 1.2.1.-). Catalysed by citronellol/citronellal dehydrogenase: A7318_18690.
- Citronellate => Citronellyl-CoA. Citronellate + CoA + ATP <=> Citronellyl-CoA + AMP + Diphosphate (R08088, EC 6.2.1.-). Catalysed by citronellyl-CoA synthetase: A7318_18420.
- Citronellyl-CoA => Geranoyl-CoA. Citronellyl-CoA + Acceptor <=> Geranoyl-CoA + Reduced acceptor (R08089, EC 1.3.99.-). Catalysed by citronellyl-CoA dehydrogenase: A7318_18700.
- Links (S)-(-)-Citronellal and Citronellate. (S)-(-)-Citronellal + NAD+ + H2O <=> Citronellate + NADH + H+ (R08096, EC 1.2.1.-). Catalysed by citronellol/citronellal dehydrogenase: A7318_18690.
- Links beta-Citronellol and (R)-(+)-Citronellal. beta-Citronellol + NAD+ <=> (R)-(+)-Citronellal + NADH + H+ (R10125, EC 1.1.1.-). Catalysed by citronellol/citronellal dehydrogenase: A7318_18690.
- Links (-)-Citronellol and (S)-(-)-Citronellal. (-)-Citronellol + NAD+ <=> (S)-(-)-Citronellal + NADH + H+ (R10126, EC 1.1.1.-). Catalysed by citronellol/citronellal dehydrogenase: A7318_18690.

Name of this pathway: Pinene, camphor and geraniol degradation - Pseudomonas lurida
KEGG pathway pfx00907
Class: Metabolism > Metabolism of terpenoids and polyketides
